L-phenylalanine degradation in Monodelphis domestica

Class: Amino-acid degradation. Proteins placed by automatic annotation (unreviewed entries).

Sub-pathway: acetoacetate and fumarate from L-phenylalanine
Step 1 of 6: phenylalanine 4-monooxygenase (EC 1.14.16.1). Genes: PAH (F7G2Z2)
  (6R)-L-erythro-5,6,7,8-tetrahydrobiopterin + L-phenylalanine + O2 = (4aS,6R)-4a-hydroxy-L-erythro-5,6,7,8-tetrahydrobiopterin + L-tyrosine [RHEA:20273]
Step 2 of 6: tyrosine transaminase (EC 2.6.1.5); aromatic-amino-acid transaminase (EC 2.6.1.57). Genes: TAT (F7CW54)
  L-tyrosine + 2-oxoglutarate = 3-(4-hydroxyphenyl)pyruvate + L-glutamate [RHEA:15093]
Step 4 of 6: homogentisate 1,2-dioxygenase (EC 1.13.11.5). Genes: HGD (F6PGC2)
  homogentisate + O2 = 4-maleylacetoacetate + H(+) [RHEA:15449]
Step 5 of 6: maleylacetoacetate isomerase (EC 5.2.1.2). Genes: GSTZ1 (A0A5F8HFI0)
  4-maleylacetoacetate = 4-fumarylacetoacetate [RHEA:14817]
Step 5 of 6: maleylacetoacetate isomerase (EC 5.2.1.2); glutathione transferase (EC 2.5.1.18). Genes: GSTZ1 (F7D0R6)
  4-maleylacetoacetate = 4-fumarylacetoacetate [RHEA:14817]
  RX + glutathione = an S-substituted glutathione + a halide anion + H(+) [RHEA:16437]
Step 6 of 6: fumarylacetoacetase (EC 3.7.1.2). Genes: ENSMODG00000037544.1 (A0A5F8GBC8)
  4-fumarylacetoacetate + H2O = acetoacetate + fumarate + H(+) [RHEA:10244]
